Gut microbiome atlas model msp_1100: genome-scale metabolic model of unclassified Clostridiales 5 (metagenomic species pangenome msp_1100)
An automatically built model of a metagenomic species pangenome from the Human Gut Microbiome Atlas. It has no gene rules.

The model has 1110 reactions, 1129 metabolites and 0 genes. Metabolites by compartment: cytosol 1004, boundary 124, extracellularC 1.
The model file names no subsystems; reactions are grouped by the subsystem or pathway that their identifiers have in BiGG, VMH, KEGG or MetaCyc, so a group may be only a fragment of its pathway.

Subsystems (reactions, genes):
- Reactions with no subsystem: 308, 0
- Transport: 135, 0
- Exchange and demand reactions: 115, 0
- Purine metabolism: 43, 0
- Pyrimidine metabolism: 32, 0
- Cysteine and methionine metabolism: 26, 0
- Glycine, serine and threonine metabolism: 18, 0
- Aminoacyl-tRNA biosynthesis: 18, 0
- Fatty acid biosynthesis: 17, 0
- Glycolysis / Gluconeogenesis: 16, 0
- Arginine and proline metabolism: 16, 0
- Alanine, aspartate and glutamate metabolism: 15, 0
- Terpenoid backbone biosynthesis: 14, 0
- Porphyrin and chlorophyll metabolism: 12, 0
- Lysine biosynthesis: 12, 0
- Phenylalanine, tyrosine and tryptophan biosynthesis: 12, 0
- Valine, leucine and isoleucine biosynthesis: 12, 0
- Pantothenate and CoA biosynthesis: 11, 0
- Nicotinate and nicotinamide metabolism: 11, 0
- Phenylalanine metabolism: 11, 0
- Glycerophospholipid metabolism: 11, 0
- Riboflavin metabolism: 10, 0
- Thiamine metabolism: 10, 0
- Pyruvate metabolism: 9, 0
- One carbon pool by folate: 9, 0
- Drug metabolism - other enzymes: 9, 0
- Amino sugar and nucleotide sugar metabolism: 8, 0
- Glyoxylate and dicarboxylate metabolism: 8, 0
- Ubiquinone and other terpenoid-quinone biosynthesis: 8, 0
- Glycerolipid metabolism: 7, 0
- Butanoate metabolism: 7, 0
- Benzoate degradation: 7, 0
- Fatty Acid Degradation: 6, 0
- Citrate cycle (TCA cycle): 6, 0
- Starch and sucrose metabolism: 6, 0
- Pentose phosphate pathway: 6, 0
- Histidine metabolism: 6, 0
- Peptidoglycan biosynthesis: 6, 0
- Propanoate metabolism: 5, 0
- Valine, leucine and isoleucine degradation: 5, 0
- Methane metabolism: 4, 0
- Fructose and mannose metabolism: 4, 0
- Primary bile acid biosynthesis: 4, 0
- Vitamin B6 metabolism: 3, 0
- D-Glutamine and D-glutamate metabolism: 3, 0
- Glutathione metabolism: 3, 0
- Galactose metabolism: 3, 0
- Sulfur metabolism: 3, 0
- Nitrogen metabolism: 3, 0
- Folate biosynthesis: 3, 0
- Streptomycin biosynthesis: 3, 0
- Steroid biosynthesis: 3, 0
- alpha-Linolenic acid metabolism: 3, 0
- Nitrotoluene degradation: 3, 0
- Taurine and hypotaurine metabolism: 2, 0
- D-Alanine metabolism: 2, 0
- Synthesis and degradation of ketone bodies: 2, 0
- Lysine degradation: 2, 0
- Carbon fixation in photosynthetic organisms: 2, 0
- Biotin metabolism: 2, 0
- Inositol phosphate metabolism: 2, 0
- Tyrosine metabolism: 2, 0
- enterobacterial common antigen biosynthesis: 2, 0
- Selenocompound metabolism: 2, 0
- Butirosin and neomycin biosynthesis: 2, 0
- Naphthalene degradation: 2, 0
- Lipoic acid metabolism: 2, 0
- Chloroalkane and chloroalkene degradation: 2, 0
- (aminomethyl)phosphonate degradation: 1, 0
- pyruvate fermentation to acetate and lactate I: 1, 0
- superoxide radicals degradation: 1, 0
- S-methyl-5-thio-alpha-D-ribose 1-phosphate degradation II: 1, 0
- Fatty acid elongation: 1, 0
- Toluene degradation: 1, 0
- Pentose and glucuronate interconversions: 1, 0
- sedoheptulose bisphosphate bypass: 1, 0
- L-lysine biosynthesis I: 1, 0
- C5-Branched dibasic acid metabolism: 1, 0
- methylglyoxal degradation VI: 1, 0
- Tryptophan metabolism: 1, 0
- superpathway of seleno-compound metabolism: 1, 0
- D-Arginine and D-ornithine metabolism: 1, 0
- Chlorocyclohexane and chlorobenzene degradation: 1, 0
- Styrene degradation: 1, 0
- acetyl-CoA fermentation to butanoate II: 1, 0
- Aminobenzoate degradation: 1, 0
- Biosynthesis of ansamycins: 1, 0
- long-chain fatty acid activation: 1, 0
- Ether lipid metabolism: 1, 0
- UREA CYCLE: 1, 0
- vancomycin resistance I: 1, 0
- Ascorbate and aldarate metabolism: 1, 0
- Biosynthesis of unsaturated fatty acids: 1, 0
- superpathway of cytosolic glycolysis (plants), pyruvate dehydrogenase and TCA cycle: 1, 0
- superpathway of fatty acid biosynthesis II (plant): 1, 0
- superpathway of branched chain amino acid biosynthesis: 1, 0
- superpathway of phospholipid biosynthesis I (bacteria): 1, 0
- Phosphonate and phosphinate metabolism: 1, 0
- sulfide oxidation III (persulfide dioxygenase): 1, 0
- ketogluconate metabolism: 1, 0
- ATP biosynthesis: 1, 0
- L-leucine degradation I: 1, 0

Biomass reaction Biomass_Bacteria: 54.613 H2O + 59.98 ATP + 0.001787 NAD + 4.5e-05 NADH + 0.000335 NADPH + 0.000112 NADP + 0.000168 CoA + 0.01128 NH3 + 0.000223 FAD + 0.000223 Pyridoxal phosphate + 0.000223 S-Adenosyl-L-methionine + 0.000279 Acetyl-CoA + 0.2557 L-Glutamate + 0.000223 Heme + 0.003008 Mn2+ + 0.5953 Glycine + 0.003008 Zn2+ + 0.4991 L-Alanine + 0.2091 GTP + 0.3334 L-Lysine + 0.2342 L-Aspartate + 0.000223 GSH + 0.00376 Sulfate + 0.2874 L-Arginine + 0.1298 CTP + 0.2557 L-Glutamine + 0.2097 L-Serine + 0.000223 TPP + 0.003008 Cu2+ + 0.1493 L-Methionine + 0.1401 UTP + 0.004512 Ca2+ + 0.05523 L-Tryptophan + 0.18 L-Phenylalanine + 0.134 L-Tyrosine + 3.1e-05 Malonyl-CoA + 9.8e-05 Succinyl-CoA + 0.08899 L-Cysteine + 0.000223 Tetrahydrofolate + 0.004512 Cl- + 0.4378 L-Leucine + 0.02481 dATP + 0.03327 Putrescine + 0.0921 L-Histidine + 0.000223 5-10-Methylenetetrahydrofolate + 0.2148 L-Proline + 0.2342 L-Asparagine + 0.003008 Co2+ + 0.4119 L-Valine + 0.2465 L-Threonine + 0.000223 10-Formyltetrahydrofolate + 0.000223 Chorismate + 0.000223 Riboflavin + 0.02561 dGTP + 0.007519 Mg + 0.006744 Spermidine + 0.2823 L-Isoleucine + 0.000223 5-Methyltetrahydrofolate + 0.02561 dCTP + 0.02481 TTP + 0.000223 Siroheme + 5.5e-05 Bactoprenyl diphosphate + 0.006767 Fe2+ + 0.006767 fe3 + 0.001345 two linked disacharide tripeptide murein units (uncrosslinked, middle of chain) + 0.000605 two disacharide linked murein units, tripeptide crosslinked tetrapeptide (A2pm->D-ala) (middle of chain) + 0.005381 two linked disacharide tetrapeptide murein units (uncrosslinked, middle of chain) + 0.005448 two disacharide linked murein units, tetrapeptide corsslinked tetrapeptide (A2pm->D-ala) (middle of chain) + 0.000673 three disacharide linked murein units (tetrapeptide crosslinked tetrapeptide (A2pm->D-ala) & tetrapeptide corsslinked tetrapeptide (A2pm->D-ala)) (middle of chain) => 59.81 ADP + 58.8062 Phosphate + 0.7498 PPi + 59.81 H+ + Biomass